Organism: Schizophyllum amplum. Proteins placed by automatic annotation (unreviewed entries).

Other members. Genes: BD626DRAFT_516570 (A0A550BWT8), BD626DRAFT_509328 (A0A550C2F0), BD626DRAFT_505338 (A0A550C6L2), BD626DRAFT_500808 (A0A550CAQ1), BD626DRAFT_548678 (A0A550CC07), BD626DRAFT_548464 (A0A550CCU5), BD626DRAFT_494723 (A0A550CFJ3), BD626DRAFT_491823 (A0A550CI13), BD626DRAFT_567221 (A0A550CKK0), BD626DRAFT_398057 (A0A550CNF8), BD626DRAFT_564404 (A0A550CRQ2), BD626DRAFT_447780 (A0A550CY12), BD626DRAFT_476438 (A0A550CZC9)

Pathway: glycosylphosphatidylinositol-anchor biosynthesis (glycolipid biosynthesis) in Schizophyllum amplum.
